Fatty acid biosynthesis in Aspergillus brasiliensis CBS 101740

Class: Lipid metabolism. Proteins placed by automatic annotation (unreviewed entries).

Member: very-long-chain (3R)-3-hydroxyacyl-CoA dehydratase (EC 4.2.1.134). Genes: ASPBRDRAFT_178696 (A0A1L9UH07), ASPBRDRAFT_196103 (A0A1L9UJU6)
  a very-long-chain (3R)-3-hydroxyacyl-CoA = a very-long-chain (2E)-enoyl-CoA + H2O [RHEA:45812]
Member: very-long-chain 3-oxoacyl-CoA reductase (EC 1.1.1.330). Genes: ASPBRDRAFT_52022 (A0A1L9UXM3)
  a very-long-chain (3R)-3-hydroxyacyl-CoA + NADP(+) = a very-long-chain 3-oxoacyl-CoA + NADPH + H(+) [RHEA:48680]
